Organism: Capnocytophaga felis. Proteins placed by automatic annotation (unreviewed entries).

Member: lipid IVA 3-deoxy-D-manno-octulosonic acid transferase (EC 2.4.99.12). Genes: kdtA (RCZ01_14860, A0A5M4B986)
  lipid IVA (E. coli) + CMP-3-deoxy-beta-D-manno-octulosonate = alpha-Kdo-(2->6)-lipid IVA (E. coli) + CMP + H(+) [RHEA:28066]

Pathway: LPS core biosynthesis (bacterial outer membrane biogenesis) in Capnocytophaga felis.
